Fructose and mannose metabolism in unclassified Sutterella (metagenomic species pangenome msp_0749)
Subsystem of Gut microbiome atlas model msp_0749, a genome-scale metabolic model of unclassified Sutterella (metagenomic species pangenome msp_0749). It holds 8 reactions.
The model file names no subsystems; reactions are grouped by the subsystem or pathway that their identifiers have in BiGG, VMH, KEGG or MetaCyc, so a group may be only a fragment of its pathway.

1. alpha-D-Glucose:NADP+ 1-oxidoreductase, EC 1.1.1.21
   NADPH + D-Glucose + H+ -> NADP + Sorbitol  (cytosol)

2. D-Glucitol:NAD+ 2-oxidoreductase, EC 1.1.1.14, 1.1.1.15
   NAD + Sorbitol <-> NADH + H+ + D-Fructose  (cytosol)

3. Protein-N(pai)-phosphohistidine:sugar N(pai)-phosphotransferase, EC 2.7.1.69
   H+ + Sorbitol + Protein N-pros-phosphohistidine -> Sorbitol 6-phosphate + Protein histidine  (cytosol)

4. D-Mannose 6-phosphate 1,6-phosphomutase, EC 5.4.2.8
   D-mannose-6-phosphate <-> D-Mannose1-phosphate  (cytosol)

5. GTP:alpha-D-mannose-1-phosphate guanylyltransferase, EC 2.7.7.13
   GTP + D-Mannose1-phosphate <-> PPi + GDP-mannose  (cytosol)

6. GDPmannose 4,6-hydro-lyase, EC 4.2.1.47
   GDP-mannose -> H2O + GDP-4-dehydro-D-rhamnose  (cytosol)

7. L-Fuculose-1-phosphate lactaldehyde-lyase, EC 4.1.2.17
   L-Fuculose1-phosphate <-> Glycerone-phosphate + L-Lactaldehyde  (cytosol)

8. D-Fructose 1-phosphate D-glyceraldehyde-3-phosphate-lyase, EC 4.1.2.13
   D-fructose-1-phosphate -> Glycerone-phosphate + D-Glyceraldehyde  (cytosol)